Degradation of flavonoids - Mycolicibacterium boenickei
KEGG pathway mbok00946
Organism: Mycolicibacterium boenickei (Prokaryotes > Bacteria > Actinomycetota > Mycolicibacterium)
Projected from a reference pathway through KEGG orthologs, so not all of it need apply to this organism.
Class: Metabolism > Biosynthesis of other secondary metabolites

Flavonoids are polyphenolic compounds with the C6-C3-C6 skeleton structure. Natural flavonoids, including their O-glycoside and C-glycoside forms, are synthesized as plant secondary metabolites and thus ubiquitously found in foods of plant origin. Because of the potential health benefits of dietary flavonoids, there has been much interest in characterizing the involvement of gut microbiome and identifying key metabolites and their interactions. For example, equol metabolized from soy products is known to have estrogenic activity.

Reactions
  Daidzin => Daidzein. Daidzin + H2O <=> Daidzein + beta-D-Glucose (R13051, EC 3.2.1.21). Catalysed by beta-glucosidase: MBOE_50190; beta-glucosidase: MBOE_12170.
  Genistin => Genistein. Genistin + H2O <=> Genistein + beta-D-Glucose (R13052, EC 3.2.1.21). Catalysed by beta-glucosidase: MBOE_50190; beta-glucosidase: MBOE_12170.
  Isoquercitrin => Quercetin. Isoquercitrin + H2O <=> Quercetin + beta-D-Glucose (R13065, EC 3.2.1.21). Catalysed by beta-glucosidase: MBOE_50190; beta-glucosidase: MBOE_12170.
  Naringenin 7-O-beta-D-glucoside => Naringenin. Naringenin 7-O-beta-D-glucoside + H2O <=> Naringenin + beta-D-Glucose (R13081, EC 3.2.1.21). Catalysed by beta-glucosidase: MBOE_50190; beta-glucosidase: MBOE_12170.
